Ubiquinone and other terpenoid-quinone biosynthesis - Leptotrichia sp. oral taxon 498
KEGG pathway leq00130
Organism: Leptotrichia sp. oral taxon 498 (Prokaryotes > Bacteria > Fusobacteriota > Leptotrichia)
Projected from a reference pathway through KEGG orthologs, so not all of it need apply to this organism.
Class: Metabolism > Metabolism of cofactors and vitamins

Ubiquinone (UQ), also called coenzyme Q, and plastoquinone (PQ) are electron carriers in oxidative phosphorylation and photosynthesis, respectively. The quinoid nucleus of ubiquinone is derived from the shikimate pathway; 4-hydroxybenzoate is directly formed from chorismate in bacteria, while it can be formed from either chorismate or tyrosine in yeast. The following biosynthesis of terpenoid moiety involves reactions of prenylation, decarboxylation, and three hydroxylations alternating with three methylations. The order of these reactions are somewhat different between bacteria and yeast. Phylloquinone (vitamin K1), menaquinone (vitamin K2), and tocopherol (vitamin E) are fat-soluble vitamins. Phylloquinone is a compound present in all photosynthetic plants serving as a cofactor for photosystem I-mediated electron transport. Menaquinone is an obligatory component of the electron-transfer pathway in bacteria.

## Reactions
Phylloquinone => Phylloquinol. Phylloquinone + NADH + H+ <=> Phylloquinol + NAD+ (R03816, EC 1.6.5.2). Catalysed by NAD(P)H dehydrogenase (quinone): BCB68_01925.
Menaquinone => Menaquinol. Menaquinone + H+ + NADH <=> Menaquinol + NAD+ (R02964, EC 1.6.5.2). Catalysed by NAD(P)H dehydrogenase (quinone): BCB68_01925.
